A KEGG organism pathway
Organism: Enterococcus faecium Aus0085 (Prokaryotes > Bacteria > Bacilli > Enterococcus)
Genes are placed on KEGG's reference pathway by orthology. The organism may not use every step.

[Reaction sequence 1]
Step 1: Acetyl-CoA <=> Acetyl phosphate. Acetyl-CoA + Orthophosphate <=> CoA + Acetyl phosphate (R00230, EC 2.3.1.8). Catalysed by phosphate acetyltransferase: EFAU085_00600.
Step 2: Acetyl phosphate <=> Acetate. ATP + Acetate <=> ADP + Acetyl phosphate (R00315, EC 2.7.2.1). Catalysed by acetate kinase: ackA (EFAU085_02590).

Name of this pathway: Taurine and hypotaurine metabolism - Enterococcus faecium Aus0085
KEGG pathway efau00430
Class: Metabolism > Metabolism of other amino acids

[Modules complete in this genome]
* Phosphate acetyltransferase-acetate kinase pathway, acetyl-CoA => acetate (M00579)
